EMBL GEMs Domibacillus antri XD80: Coenzymes and prosthetic groups
Organism: Domibacillus antri XD80
5 reactions and 4 genes.
The model file names no subsystems; reactions are grouped by the subsystem or pathway that their identifiers have in BiGG, VMH, KEGG or MetaCyc, so a group may be only a fragment of its pathway.

1. 4 amino 5 hydroxymethyl 2 methylpyrimidine synthetase
   5-amino-1-(5-phospho-D-ribosyl)imidazole + H2O => 4-Amino-5-hydroxymethyl-2-methylpyrimidine + Glycolaldehyde + 0.5 O2 + Phosphate  (cytosol)
   Genes: WP_075397207.1

2. Biotin synthase, EC 2.8.1.6
   Dethiobiotin + 2 Sulfur => Biotin + H+ + Hydrogen sulfide  (cytosol)
   Genes: WP_075398436.1

3. Uroporphyrinogen methyltransferase, EC 2.1.1.107
   2 S-Adenosyl-L-methionine + Uroporphyrinogen III => 2 S-Adenosyl-L-homocysteine + 2 H+ + Dihydrosirohydrochlorin  (cytosol)
   Genes: WP_075398417.1

4. Sirohydrochlorin dehydrogenase  NAD, EC 1.3.1.76
   NAD+ + Dihydrosirohydrochlorin => H+ + NADH + Sirohydrochlorin  (cytosol)

5. Sirohydrochlorin ferrochetalase, EC 4.99.1.4
   Fe2+ + Sirohydrochlorin => 2 H+ + Siroheme  (cytosol)
   Genes: WP_075398416.1

Genes: WP_075397207.1, WP_075398436.1, WP_075398416.1, WP_075398417.1